Beta oxidation of unsaturated fatty acids (n-9) (peroxisomal) in Rattus norvegicus
Subsystem of Rat-GEM, a genome-scale metabolic model of Rattus norvegicus, version 2.1.0. It holds 38 reactions and 10 genes.

1. medium-chain acyl-CoA dehydrogenase (palmitoleoyl-CoA) (MAR03276), EC 1.3.8.7, 1.3.8.8, 1.3.8.9, 1.3.3.6
   FAD + palmitoleoyl-CoA <-> FADH2 + trans,cis-hexadeca-2,9-dienoyl-CoA  (peroxisome)
   Genes: Acox3 or Acox1
   Evidence: PMID 1047780, 11135616, 8973539

2. enoyl-CoA hydratase (trans,cis-hexadeca-2,9-dienoyl-CoA) (MAR03365), EC 4.2.1.17
   H2O + trans,cis-hexadeca-2,9-dienoyl-CoA -> (S)-3-hydroxypalmitoleoyl-CoA  (peroxisome)
   Genes: Hadha and Ehhadh and Eci1 and Eci2
   Evidence: PMID 9920399, 10407780, 9568246, 7923814

3. 3-hydroxyacyl-CoA dehydrogenase ((S)-3-hydroxypalmitoleoyl-CoA) (MAR03367), EC 1.1.1.35, 1.1.1.211
   (S)-3-hydroxypalmitoleoyl-CoA + NAD+ -> 3-oxopalmitoleoyl-CoA + H+ + NADH  (peroxisome)
   Genes: (Acaa1a or Acaa1b) and Ehhadh and Hsd17b4
   Evidence: PMID 7923814, 8319713, 11427448, 9920399

4. acetyl-CoA C-acyltransferase (3-oxopalmitoleoyl-CoA) (MAR03368), EC 2.3.1.16
   3-oxopalmitoleoyl-CoA + CoA -> (7Z)-tetradecenoyl-CoA + acetyl-CoA  (peroxisome)
   Genes: (Acaa1a or Acaa1b) and Myo5b
   Evidence: PMID 7923814, 9920399, 9568246

5. medium-chain acyl-CoA dehydrogenase ((7Z)-tetradecenoyl-CoA) (MAR03289), EC 1.3.8.7, 1.3.8.8, 1.3.8.9, 1.3.3.6
   (7Z)-tetradecenoyl-CoA + FAD <-> FADH2 + trans,cis-myristo-2,7-dienoyl-CoA  (peroxisome)
   Genes: Acox3 or Acox1
   Evidence: PMID 1047780, 11135616, 8973539

6. enoyl-CoA hydratase (trans,cis-myristo-2,7-dienoyl-CoA) (MAR03370), EC 4.2.1.17
   H2O + trans,cis-myristo-2,7-dienoyl-CoA -> cis-(3S)-hydroxytetradec-7-enoyl-CoA  (peroxisome)
   Genes: Hadha and Ehhadh and Eci1 and Eci2
   Evidence: PMID 9568246, 7923814, 9920399, 10407780

7. 3-hydroxyacyl-CoA dehydrogenase (cis-(3S)-hydroxytetradec-7-enoyl-CoA) (MAR03372), EC 1.1.1.35, 1.1.1.211
   cis-(3S)-hydroxytetradec-7-enoyl-CoA + NAD+ -> 3-oxomyrist-7-enoyl-CoA + H+ + NADH  (peroxisome)
   Genes: (Acaa1a or Acaa1b) and Ehhadh and Hsd17b4
   Evidence: PMID 8319713, 11427448, 9920399, 7923814

8. acetyl-CoA C-acyltransferase (3-oxomyrist-7-enoyl-CoA) (MAR03373), EC 2.3.1.16
   3-oxomyrist-7-enoyl-CoA + CoA -> (5Z)-dodecenoyl-CoA + acetyl-CoA  (peroxisome)
   Genes: (Acaa1a or Acaa1b) and Myo5b
   Evidence: PMID 9920399, 9568246, 7923814

9. Delta(3)-Delta(2)-enoyl-CoA isomerase ((2E)-dodecenoyl-CoA) (MAR03375), EC 5.3.3.8
   (2E)-dodecenoyl-CoA <-> (5Z)-dodecenoyl-CoA  (peroxisome)
   Genes: Hadha and Ehhadh and Eci1 and Eci2

10. acyl-CoA oxidase (hexacosenoyl-CoA) (MAR03326), EC 1.3.3.6
   FAD + hexacosenoyl-CoA -> FADH2 + trans,cis-2,17-hexacosadienoyl-CoA  (peroxisome)
   Genes: Acox3 or Acox1

11. enoyl-CoA hydratase (trans,cis-2,17-hexacosadienoyl-CoA) (MAR03327), EC 4.2.1.17
   H2O + trans,cis-2,17-hexacosadienoyl-CoA -> 3(S)-hydroxy-hexacosenoyl-CoA  (peroxisome)
   Genes: Hadha and Ehhadh and Eci1 and Eci2

12. 3-hydroxyacyl-CoA dehydrogenase (3(S)-hydroxy-hexacosenoyl-CoA) (MAR03328), EC 1.1.1.35, 1.1.1.211
   3(S)-hydroxy-hexacosenoyl-CoA + NAD+ -> 3-oxo-hexacosenoyl-CoA + H+ + NADH  (peroxisome)
   Genes: (Acaa1a or Acaa1b) and Ehhadh and Hsd17b4

13. acetyl-CoA C-acyltransferase (3-oxo-hexacosenoyl-CoA) (MAR03329), EC 2.3.1.16
   3-oxo-hexacosenoyl-CoA + CoA -> (15Z)-tetracosenoyl-CoA + acetyl-CoA  (peroxisome)
   Genes: (Acaa1a or Acaa1b) and Myo5b

14. acyl-CoA oxidase ((15Z)-tetracosenoyl-CoA) (MAR03330), EC 1.3.3.6
   (15Z)-tetracosenoyl-CoA + FAD -> FADH2 + trans,cis-2,15-tetracosadienoyl-CoA  (peroxisome)
   Genes: Acox3 or Acox1

15. enoyl-CoA hydratase (trans,cis-2,15-tetracosadienoyl-CoA) (MAR03331), EC 4.2.1.17
   H2O + trans,cis-2,15-tetracosadienoyl-CoA -> 3(S)-hydroxy-cis-15-tetracosaenoyl-CoA  (peroxisome)
   Genes: Hadha and Ehhadh and Eci1 and Eci2

16. 3-hydroxyacyl-CoA dehydrogenase (3(S)-hydroxy-cis-15-tetracosaenoyl-CoA) (MAR03332), EC 1.1.1.35, 1.1.1.211
   3(S)-hydroxy-cis-15-tetracosaenoyl-CoA + NAD+ -> 3-oxo-cis-15-tetracosaenoyl-CoA + H+ + NADH  (peroxisome)
   Genes: (Acaa1a or Acaa1b) and Ehhadh and Hsd17b4

17. acetyl-CoA C-acyltransferase (3-oxo-cis-15-tetracosaenoyl-CoA) (MAR03333), EC 2.3.1.16
   3-oxo-cis-15-tetracosaenoyl-CoA + CoA -> (13Z)-docosenoyl-CoA + acetyl-CoA  (peroxisome)
   Genes: (Acaa1a or Acaa1b) and Myo5b

18. acyl-CoA oxidase ((13Z)-docosenoyl-CoA) (MAR03334), EC 1.3.3.6
   (13Z)-docosenoyl-CoA + FAD -> FADH2 + trans,cis-2,13-docosadienoyl-CoA  (peroxisome)
   Genes: Acox3 or Acox1

19. enoyl-CoA hydratase (trans,cis-2,13-docosadienoyl-CoA) (MAR03335), EC 4.2.1.17
   H2O + trans,cis-2,13-docosadienoyl-CoA -> 3(S)-hydroxy-13-cis-docosenoyl-CoA  (peroxisome)
   Genes: Hadha and Ehhadh and Eci1 and Eci2

20. 3-hydroxyacyl-CoA dehydrogenase (3(S)-hydroxy-13-cis-docosenoyl-CoA) (MAR03336), EC 1.1.1.35, 1.1.1.211
   3(S)-hydroxy-13-cis-docosenoyl-CoA + NAD+ -> 3-oxo-13cis-docosenoyl-CoA + H+ + NADH  (peroxisome)
   Genes: (Acaa1a or Acaa1b) and Ehhadh and Hsd17b4

21. acetyl-CoA C-acyltransferase (3-oxo-13cis-docosenoyl-CoA) (MAR03337), EC 2.3.1.16
   3-oxo-13cis-docosenoyl-CoA + CoA -> (11Z)-eicosenoyl-CoA + acetyl-CoA  (peroxisome)
   Genes: (Acaa1a or Acaa1b) and Myo5b

22. acyl-CoA oxidase ((11Z)-eicosenoyl-CoA) (MAR03338), EC 1.3.3.6
   (11Z)-eicosenoyl-CoA + FAD -> FADH2 + trans,cis-2,11-eicosadienoyl-CoA  (peroxisome)
   Genes: Acox3 or Acox1

23. enoyl-CoA hydratase (trans,cis-2,11-eicosadienoyl-CoA) (MAR03339), EC 4.2.1.17
   H2O + trans,cis-2,11-eicosadienoyl-CoA -> 3(S)-hydroxy-11-cis-eicosenoyl-CoA  (peroxisome)
   Genes: Hadha and Ehhadh and Eci1 and Eci2

24. 3-hydroxyacyl-CoA dehydrogenase (3(S)-hydroxy-11-cis-eicosenoyl-CoA) (MAR03340), EC 1.1.1.35, 1.1.1.211
   3(S)-hydroxy-11-cis-eicosenoyl-CoA + NAD+ -> 3-oxo-11-cis-eicosenoyl-CoA + H+ + NADH  (peroxisome)
   Genes: (Acaa1a or Acaa1b) and Ehhadh and Hsd17b4

25. acetyl-CoA C-acyltransferase (3-oxo-11-cis-eicosenoyl-CoA) (MAR03341), EC 2.3.1.16
   3-oxo-11-cis-eicosenoyl-CoA + CoA -> acetyl-CoA + oleoyl-CoA  (peroxisome)
   Genes: (Acaa1a or Acaa1b) and Myo5b

26. acyl-CoA oxidase (oleoyl-CoA) (MAR03342), EC 1.3.3.6
   FAD + oleoyl-CoA -> FADH2 + trans,cis-octadeca-2,9-dienoyl-CoA  (peroxisome)
   Genes: Acox3 or Acox1

27. enoyl-CoA hydratase (trans,cis-octadeca-2,9-dienoyl-CoA) (MAR03343), EC 4.2.1.17
   H2O + trans,cis-octadeca-2,9-dienoyl-CoA -> (S)-3-hydroxyoleyleoyl-CoA  (peroxisome)
   Genes: Hadha and Ehhadh and Eci1 and Eci2

28. 3-hydroxyacyl-CoA dehydrogenase ((S)-3-hydroxyoleyleoyl-CoA) (MAR03344), EC 1.1.1.35, 1.1.1.211
   (S)-3-hydroxyoleyleoyl-CoA + NAD+ -> 3-oxooleoyl-CoA + H+ + NADH  (peroxisome)
   Genes: (Acaa1a or Acaa1b) and Ehhadh and Hsd17b4

29. acetyl-CoA C-acyltransferase (3-oxooleoyl-CoA) (MAR03345), EC 2.3.1.16
   3-oxooleoyl-CoA + CoA -> 7-hexadecenoyl-CoA + acetyl-CoA  (peroxisome)
   Genes: (Acaa1a or Acaa1b) and Myo5b

30. acyl-CoA oxidase (7-hexadecenoyl-CoA) (MAR03346), EC 1.3.3.6
   7-hexadecenoyl-CoA + FAD -> FADH2 + trans,cis-hexadeca-2,7-dienoyl-CoA  (peroxisome)
   Genes: Acox3 or Acox1
   Evidence: PMID 1047780, 8973539, 11135616

31. enoyl-CoA hydratase (trans,cis-hexadeca-2,7-dienoyl-CoA) (MAR03347), EC 4.2.1.17
   H2O + trans,cis-hexadeca-2,7-dienoyl-CoA -> (S)-3-hydroxy-7-hexadecenoyl-CoA  (peroxisome)
   Genes: Hadha and Ehhadh and Eci1 and Eci2
   Evidence: PMID 9920399, 10407780, 9568246, 7923814

32. 3-hydroxyacyl-CoA dehydrogenase ((S)-3-hydroxy-7-hexadecenoyl-CoA) (MAR03348), EC 1.1.1.35, 1.1.1.211
   (S)-3-hydroxy-7-hexadecenoyl-CoA + NAD+ -> 3-oxo-7-hexadecenoyl-CoA + H+ + NADH  (peroxisome)
   Genes: (Acaa1a or Acaa1b) and Ehhadh and Hsd17b4
   Evidence: PMID 7923814, 8319713, 11427448, 9920399

33. acetyl-CoA C-acyltransferase (3-oxo-7-hexadecenoyl-CoA) (MAR03349), EC 2.3.1.16
   3-oxo-7-hexadecenoyl-CoA + CoA -> 5-tetradecenoyl-CoA + acetyl-CoA  (peroxisome)
   Genes: (Acaa1a or Acaa1b) and Myo5b
   Evidence: PMID 7923814, 9920399, 9568246

34. acyl-CoA oxidase (5-tetradecenoyl-CoA) (MAR03350), EC 1.3.3.6
   5-tetradecenoyl-CoA + FAD -> FADH2 + trans,cis-myristo-2,5-dienoyl-CoA  (peroxisome)
   Genes: Acox3 or Acox1
   Evidence: PMID 1047780, 8973539, 11135616

35. enoyl-CoA hydratase (trans,cis-myristo-2,5-dienoyl-CoA) (MAR03351), EC 4.2.1.17
   H2O + trans,cis-myristo-2,5-dienoyl-CoA -> cis-(3S)-hydroxytetradec-5-enoyl-CoA  (peroxisome)
   Genes: Hadha and Ehhadh and Eci1 and Eci2
   Evidence: PMID 9568246, 7923814, 9920399, 10407780

36. 3-hydroxyacyl-CoA dehydrogenase (cis-(3S)-hydroxytetradec-5-enoyl-CoA) (MAR03352), EC 1.1.1.35, 1.1.1.211
   cis-(3S)-hydroxytetradec-5-enoyl-CoA + NAD+ -> 3-oxomyrist-5-enoyl-CoA + H+ + NADH  (peroxisome)
   Genes: (Acaa1a or Acaa1b) and Ehhadh and Hsd17b4
   Evidence: PMID 8319713, 11427448, 9920399, 7923814

37. acetyl-CoA C-acyltransferase (3-oxomyrist-5-enoyl-CoA) (MAR03353), EC 2.3.1.16
   3-oxomyrist-5-enoyl-CoA + CoA -> (3Z)-dodecenoyl-CoA + acetyl-CoA  (peroxisome)
   Genes: (Acaa1a or Acaa1b) and Myo5b
   Evidence: PMID 9920399, 9568246, 7923814

38. 3-cis-Dodecenoyl-CoA delta3-cis-delta2-trans-isomerase (MAR03355), EC 5.3.3.8
   (2E)-dodecenoyl-CoA <-> (3Z)-dodecenoyl-CoA  (peroxisome)
   Genes: Hadha and Ehhadh and Eci1 and Eci2
   Evidence: PMID 8486162

Genes: Acox3, Acox1, Hadha, Ehhadh, Eci1, Eci2, Acaa1a, Acaa1b, Hsd17b4, Myo5b